Organism: Flagellimonas pacifica. Proteins placed by automatic annotation (unreviewed entries).

Sub-pathway: (R)-pantoate from 3-methyl-2-oxobutanoate
Step 1 of 2: 3-methyl-2-oxobutanoate hydroxymethyltransferase (EC 2.1.2.11). Genes: panB (SAMN06265377_2545, A0A285MU46)
  (6R)-5,10-methylene-5,6,7,8-tetrahydrofolate + 3-methyl-2-oxobutanoate + H2O = 2-dehydropantoate + (6S)-5,6,7,8-tetrahydrofolate [RHEA:11824]
Step 2 of 2: 2-dehydropantoate 2-reductase (EC 1.1.1.169). Genes: SAMN06265377_1776 (A0A285MS11)
  (R)-pantoate + NADP(+) = 2-dehydropantoate + NADPH + H(+) [RHEA:16233]

Sub-pathway: beta-alanine from L-aspartate
Step 1 of 1: aspartate 1-decarboxylase (EC 4.1.1.11). Genes: panD (SAMN06265377_0370, A0A285MC30)
  L-aspartate + H(+) = beta-alanine + CO2 [RHEA:19497]

Sub-pathway: (R)-pantothenate from (R)-pantoate and beta-alanine
Step 1 of 1: pantoate--beta-alanine ligase (AMP-forming) (EC 6.3.2.1). Genes: panC (SAMN06265377_0369, A0A285MC48)
  (R)-pantoate + beta-alanine + ATP = (R)-pantothenate + AMP + diphosphate + H(+) [RHEA:10912]

Pathway: (R)-pantothenate biosynthesis (cofactor biosynthesis) in Flagellimonas pacifica.
